# Protein homeostasis > protein quality control > Hsp60 chaperone system > Hsp60-co-chaperone (Hsp10)

Organism: Pisum sativum
Source: MapMan bin assignment (PLAZA 5.0)

Genes assigned to this bin (3):
- Psat0s3602g0040
- Psat0s4427g0080
- Psat3g080640

Identifier: 19.1.7.3
Parent bin: Protein homeostasis > protein quality control > Hsp60 chaperone system
